# Galactose metabolism - Pantoea phytostimulans
KEGG pathway pphi00052
Organism: Pantoea phytostimulans (Prokaryotes > Bacteria > Enterobacteria > Pantoea)
Derived from the reference map by orthology, which does not show that the pathway is active here.
Only part of this genome's gene assignments is listed here.
Class: Metabolism > Carbohydrate metabolism

Galactose degradation, Leloir pathway, galactose => alpha-D-glucose-1P (module M00632, complete in this genome)
Step 1: D-Galactose <=> alpha-D-Galactose (R10619, EC 5.1.3.3). Catalysed by aldose 1-epimerase: galM (ACF2G4_01765).
Step 2: alpha-D-Galactose => alpha-D-Galactose 1-phosphate. ATP + alpha-D-Galactose <=> ADP + alpha-D-Galactose 1-phosphate (R01092, EC 2.7.1.6). Catalysed by galactokinase: galK (ACF2G4_01770).
Step 3: alpha-D-Galactose 1-phosphate + UDP-glucose <=> UDP-alpha-D-galactose + D-Glucose 1-phosphate. UDP-glucose + alpha-D-Galactose 1-phosphate <=> D-Glucose 1-phosphate + UDP-alpha-D-galactose (R00955, EC 2.7.7.12). Catalysed by UDPglucose--hexose-1-phosphate uridylyltransferase: galT (ACF2G4_01775).
Step 4: UDP-alpha-D-galactose <=> UDP-glucose. UDP-glucose <=> UDP-alpha-D-galactose (R00291, EC 5.1.3.2). Catalysed by UDP-glucose 4-epimerase: galE (ACF2G4_07865).

Further reactions
* D-Galactonate => 2-Dehydro-3-deoxy-D-galactonate. D-Galactonate <=> 2-Dehydro-3-deoxy-D-galactonate + H2O (R03033, EC 4.2.1.6). Catalysed by galactonate dehydratase: dgoD (ACF2G4_14700).
* 2-Dehydro-3-deoxy-D-galactonate => 2-Dehydro-3-deoxy-6-phospho-D-galactonate. ATP + 2-Dehydro-3-deoxy-D-galactonate <=> ADP + 2-Dehydro-3-deoxy-6-phospho-D-galactonate (R03387, EC 2.7.1.58). Catalysed by 2-dehydro-3-deoxygalactonokinase: ACF2G4_14710.
* D-Galactose <=> D-Tagatose (R13545, EC 5.3.1.4). Catalysed by L-arabinose isomerase: araA (ACF2G4_04675).
* alpha-D-Glucose <=> alpha-D-Glucose 6-phosphate. ATP + alpha-D-Glucose <=> ADP + alpha-D-Glucose 6-phosphate (R01786, EC 2.7.1.2). Catalysed by glucokinase: glk (ACF2G4_09085); glucokinase: ACF2G4_19885.
* D-Glucose 1-phosphate <=> UDP-glucose. UTP + D-Glucose 1-phosphate <=> Diphosphate + UDP-glucose (R00289, EC 2.7.7.9). Catalysed by UTP--glucose-1-phosphate uridylyltransferase: galU (ACF2G4_06100), galF (ACF2G4_07870).
* D-Glucose 1-phosphate <=> alpha-D-Glucose 6-phosphate (R00959, EC 5.4.2.2). Catalysed by phosphoglucomutase: pgm (ACF2G4_01530).

Modules complete in this genome
* Galactonate degradation, De Ley-Doudoroff pathway, galactonate => glycerate-3P (M00552)
* Galactose degradation, Leloir pathway, galactose => alpha-D-glucose-1P (M00632)
* UDP-Gal biosynthesis, Gal => UDP-Gal (M00554)
